Organism: Lotus japonicus
Source: MapMan bin assignment (MapMan store resource 543)

Genes assigned to this bin (17):
lotjagi1g1v0158400, lotjagi1g1v0163800, lotjagi1g1v0164000, lotjagi1g1v0164300, lotjagi1g1v0164700, lotjagi1g1v0164800, lotjagi1g1v0270200_lc, lotjagi1g1v0270300, lotjagi1g1v0415900, lotjagi1g1v0482500, lotjagi1g1v0578600, lotjagi1g1v0682700, lotjagi2g1v0397000, lotjagi4g1v0111400, lotjagi6g1v0066800, lotjagi6g1v0267200, lotjagi6g1v0267300

MapMan bin: Protein modification > phosphorylation > TKL protein kinase superfamily > protein kinase (WAK/WAKL)
Identifier: 18.4.1.25
Parent bin: Protein modification > phosphorylation > TKL protein kinase superfamily
